Organism: Marchantia polymorpha
Source: MapMan bin assignment (PLAZA 5.0)

Genes assigned to this bin (1):
- Mapoly0104s0006

MapMan bin: Lipid metabolism > lipid degradation > fatty acid degradation > auxiliary degradation activities > acyl-CoA thioesterase
Identifier: 5.7.3.5.4
Parent bin: Lipid metabolism > lipid degradation > fatty acid degradation > auxiliary degradation activities
